Organism: Arenimonas donghaensis DSM 18148 = HO3-R19. Proteins placed by automatic annotation (unreviewed entries).

Sub-pathway: L-glutamate from L-proline
Step 2 of 2: L-glutamate gamma-semialdehyde dehydrogenase (EC 1.2.1.88); proline dehydrogenase (EC 1.5.5.2). Genes: N788_12810 (A0A087MI05)
  L-glutamate 5-semialdehyde + NAD(+) + H2O = L-glutamate + NADH + 2 H(+) [RHEA:30235]
  L-proline + a quinone = (S)-1-pyrroline-5-carboxylate + a quinol + H(+) [RHEA:23784]

Pathway: L-proline degradation into L-glutamate (amino-acid degradation) in Arenimonas donghaensis DSM 18148 = HO3-R19.
